Chlorophyll biosynthesis in Enhydra lutris kenyoni

Class: Porphyrin-containing compound metabolism. Proteins placed by automatic annotation (unreviewed entries).

Other members. Genes: LOC111146236 (A0A2Y9JHU9)
